Organism: Arabidopsis thaliana
Source: MapMan bin assignment (MapMan store resource 532)

Glutamine:fructose-6-phosphate amidotransferase (1):
- GFAT (putative glucosamine-fructose-6-phosphate aminotransferase)

Glucosamine 6-phosphate (1):
- GNA1 (glucose-6-phosphate acetyltransferase 1)

Mutase (1):
DRT101

Pyrophosphorylase (2):
GlcNAc1pUT2, GlcNAc1pUT1

MapMan bin: Carbohydrate metabolism > nucleotide sugar biosynthesis > UDP-N-acetylglucosamine biosynthesis > de novo biosynthesis
Identifier: 3.13.9.1
Parent bin: Carbohydrate metabolism > nucleotide sugar biosynthesis > UDP-N-acetylglucosamine biosynthesis
Child terms with annotated genes: Carbohydrate metabolism > nucleotide sugar biosynthesis > UDP-N-acetylglucosamine biosynthesis > de novo biosynthesis > glutamine:fructose-6-phosphate amidotransferase (1); Carbohydrate metabolism > nucleotide sugar biosynthesis > UDP-N-acetylglucosamine biosynthesis > de novo biosynthesis > glucosamine 6-phosphate N-acetyltransferase (1); Carbohydrate metabolism > nucleotide sugar biosynthesis > UDP-N-acetylglucosamine biosynthesis > de novo biosynthesis > N-acetylglucosamine-phosphate mutase (1); Carbohydrate metabolism > nucleotide sugar biosynthesis > UDP-N-acetylglucosamine biosynthesis > de novo biosynthesis > UDP-N-acetylglucosamine pyrophosphorylase (2)
